Carbon fixation in photosynthetic organisms - Paracoccus aminophilus
KEGG pathway pami00710
Organism: Paracoccus aminophilus (Prokaryotes > Bacteria > Alphaproteobacteria > Paracoccus)
Genes are placed on KEGG's reference pathway by orthology. The organism may not use every step.
Class: Metabolism > Energy metabolism

CAM (Crassulacean acid metabolism), dark (module M00168, complete in this genome):
(1) Phosphoenolpyruvate + CO2 => Oxaloacetate. Orthophosphate + Oxaloacetate <=> H2O + Phosphoenolpyruvate + CO2 (R00345, EC 4.1.1.31). Catalysed by phosphoenolpyruvate carboxylase: JCM7686_2769.
(2) Oxaloacetate => (S)-Malate. (S)-Malate + NAD+ <=> Oxaloacetate + NADH + H+ (R00342, EC 1.1.1.37). Catalysed by malate dehydrogenase: JCM7686_2576.

CAM (Crassulacean acid metabolism), light (module M00169, complete in this genome):
(1) (S)-Malate <=> Pyruvate + CO2. (S)-Malate + NADP+ <=> Pyruvate + CO2 + NADPH + H+ (R00216, EC 1.1.1.40). Catalysed by malate dehydrogenase (oxaloacetate-decarboxylating)(NADP+): JCM7686_2485, JCM7686_3116.
(2) Pyruvate => Phosphoenolpyruvate. ATP + Pyruvate + Orthophosphate <=> AMP + Phosphoenolpyruvate + Diphosphate (R00206, EC 2.7.9.1). Catalysed by pyruvate, orthophosphate dikinase: JCM7686_2602.

Reductive pentose phosphate cycle (Calvin cycle) (module M00165, partly present):
(1) CO2 + D-Ribulose 1,5-bisphosphate => 3-Phospho-D-glycerate. Reaction R00024. No gene is listed for this step.
(2) 3-Phospho-D-glycerate => 3-Phospho-D-glyceroyl phosphate. ATP + 3-Phospho-D-glycerate <=> ADP + 3-Phospho-D-glyceroyl phosphate (R01512, EC 2.7.2.3). Catalysed by phosphoglycerate kinase: JCM7686_0857.
(3) 3-Phospho-D-glyceroyl phosphate => D-Glyceraldehyde 3-phosphate. D-Glyceraldehyde 3-phosphate + Orthophosphate + NAD+ <=> 3-Phospho-D-glyceroyl phosphate + NADH + H+ (R01061, EC 1.2.1.12). Catalysed by glyceraldehyde 3-phosphate dehydrogenase (phosphorylating): JCM7686_0710.
(4) D-Glyceraldehyde 3-phosphate <=> Glycerone phosphate (R01015, EC 5.3.1.1). Catalysed by triosephosphate isomerase (TIM): JCM7686_0932.
(5) D-Glyceraldehyde 3-phosphate + Glycerone phosphate => D-Fructose 1,6-bisphosphate. D-Fructose 1,6-bisphosphate <=> Glycerone phosphate + D-Glyceraldehyde 3-phosphate (R01068, EC 4.1.2.13). Catalysed by fructose-bisphosphate aldolase, class I: JCM7686_0855.
(6) D-Fructose 1,6-bisphosphate => D-Fructose 6-phosphate. D-Fructose 1,6-bisphosphate + H2O <=> D-Fructose 6-phosphate + Orthophosphate (R00762, EC 3.1.3.11). Catalysed by fructose-1,6-bisphosphatase II / sedoheptulose-1,7-bisphosphatase: JCM7686_1079.
(7) D-Fructose 6-phosphate + D-Glyceraldehyde 3-phosphate <=> D-Erythrose 4-phosphate + D-Xylulose 5-phosphate (R01067, EC 2.2.1.1). Catalysed by transketolase: JCM7686_1570.
(8) D-Erythrose 4-phosphate + Glycerone phosphate => Sedoheptulose 1,7-bisphosphate. Sedoheptulose 1,7-bisphosphate <=> Glycerone phosphate + D-Erythrose 4-phosphate (R01829, EC 4.1.2.13). Catalysed by fructose-bisphosphate aldolase, class I: JCM7686_0855.
(9) From the product of step 7: D-Erythrose 4-phosphate + D-Fructose 6-phosphate => Sedoheptulose 7-phosphate + D-Glyceraldehyde 3-phosphate. Sedoheptulose 7-phosphate + D-Glyceraldehyde 3-phosphate <=> D-Erythrose 4-phosphate + D-Fructose 6-phosphate (R08575, EC 2.2.1.2). Catalysed by transaldolase: JCM7686_0399.
(10) From the product of step 8: Sedoheptulose 1,7-bisphosphate => Sedoheptulose 7-phosphate. Sedoheptulose 1,7-bisphosphate + H2O <=> Sedoheptulose 7-phosphate + Orthophosphate (R01845, EC 3.1.3.11, 3.1.3.37). Catalysed by fructose-1,6-bisphosphatase II / sedoheptulose-1,7-bisphosphatase: JCM7686_1079.
(11) Sedoheptulose 7-phosphate + D-Glyceraldehyde 3-phosphate <=> D-Ribose 5-phosphate + D-Xylulose 5-phosphate (R01641, EC 2.2.1.1). Catalysed by transketolase: JCM7686_1570.
(12) D-Ribose 5-phosphate <=> D-Ribulose 5-phosphate (R01056, EC 5.3.1.6). Catalysed by ribose 5-phosphate isomerase A: JCM7686_1387.
(13) From the product of step 11: D-Xylulose 5-phosphate => D-Ribulose 5-phosphate. D-Ribulose 5-phosphate <=> D-Xylulose 5-phosphate (R01529, EC 5.1.3.1). Catalysed by ribulose-phosphate 3-epimerase: JCM7686_2973.
(14) D-Ribulose 5-phosphate => D-Ribulose 1,5-bisphosphate. ATP + D-Ribulose 5-phosphate <=> ADP + D-Ribulose 1,5-bisphosphate (R01523, EC 2.7.1.19). Catalysed by phosphoribulokinase: JCM7686_2974.

Further reactions:
* Oxaloacetate => Phosphoenolpyruvate. ATP + Oxaloacetate <=> ADP + Phosphoenolpyruvate + CO2 (R00341, EC 4.1.1.49). Catalysed by phosphoenolpyruvate carboxykinase (ATP): JCM7686_0645.

Modules complete in this genome:
* CAM (Crassulacean acid metabolism), dark (M00168)
* CAM (Crassulacean acid metabolism), light (M00169)
